MapMan bin: Cytoskeleton > microfilament network > actin polymerisation > cofilin-like actin depolymerizing factor
Species: Chondrus crispus
Database: MapMan bin assignment (Mercator4 X4, Ensembl Plants 39)
Identifier: 20.2.2.8
Parent bin: Cytoskeleton > microfilament network > actin polymerisation

Genes assigned to this bin (2):
- CHC_T00000738001 (hypothetical protein)
- CHC_T00004393001 (hypothetical protein)
